N(7)-methylguanine-tRNA biosynthesis in Priestia veravalensis

Class: tRNA modification. Proteins placed by automatic annotation (unreviewed entries).

Member: tRNA (guanine(46)-N(7))-methyltransferase (EC 2.1.1.33). Genes: trmB (AS180_09770, A0A0V8JMJ3)
  guanosine(46) in tRNA + S-adenosyl-L-methionine = N(7)-methylguanosine(46) in tRNA + S-adenosyl-L-homocysteine [RHEA:42708]
